Glutamate metabolism in Corynebacterium ammoniagenes DSM 20306
Subsystem of AGORA2 Corynebacterium ammoniagenes DSM 20306, a genome-scale metabolic model of Corynebacterium ammoniagenes DSM 20306, version 2.01. It holds 8 reactions and 8 genes.

- D-Glutamate ⇌ L-glutamate in the cytosol. glutamate racemase (EC 5.1.1.3), encoded by 649754.3.1135.peg.
- 2-Oxoglutarate + L-alanine ⇌ L-glutamate + Pyruvate in the cytosol. L-Alanine Transaminase (EC 2.6.1.2), no gene assigned.
- ATP + L-glutamate + Ammonium → ADP + L-glutamine + H+ + phosphate in the cytosol. Glutamine Synthetase (EC 6.3.1.2), encoded by 649754.3.2075_18.peg or 649754.3.2086_18.peg or 649754.3.2142_18.peg.
- L-glutamine + H2O → L-glutamate + Ammonium in the cytosol. glutaminase (EC 1.4.1.13, 1.4.7.1, 3.5.1.2, 3.5.1.38, 4.3.3.6, 6.3.4.2, 6.3.5.2, 6.3.5.4, 6.3.5.5), encoded by 649754.3.1150.peg.
- L-glutamate + H2O + NADP+ ⇌ 2-Oxoglutarate + H+ + NADPH + Ammonium in the cytosol. glutamate dehydrogenase (NADP) (EC 1.4.1.4), encoded by 649754.3.103_8.peg.
- 4-Aminobutanoate + 2-Oxoglutarate → L-glutamate + Succinic semialdehyde in the cytosol. 4-aminobutyrate transaminase (EC 2.6.1.19), encoded by g.2775.peg.1532.
- 1-Pyrroline-5-carboxylate + 2 H2O + NAD+ → L-glutamate + H+ + NADH in the cytosol. 1-pyrroline-5-carboxylate dehydrogenase (EC 1.5.1.12), encoded by g.2775.peg.740.
- L-Glutamate 5-semialdehyde + H2O + NAD+ → L-glutamate + 2 H+ + NADH in the cytosol. 1-pyrroline-5-carboxylate dehydrogenase (EC 1.5.1.12), encoded by g.2775.peg.740.

Genes: g.2775.peg.1532, 649754.3.2075_18.peg, 649754.3.2086_18.peg, 649754.3.2142_18.peg, 649754.3.103_8.peg, 649754.3.1150.peg, 649754.3.1135.peg, g.2775.peg.740